3,4-dihydroxybenzoate biosynthesis in Neorhizobium galegae bv. orientalis str. HAMBI 540

Class: Aromatic compound metabolism. Proteins placed by automatic annotation (unreviewed entries).

Sub-pathway: 3,4-dihydroxybenzoate from 3-dehydroquinate
Step 2 of 2: 3-dehydroshikimate dehydratase (EC 4.2.1.118). Genes: RG540_CH14410 (A0A068SRA8), RG540_PA12140 (A0A068T3A6)
  3-dehydroshikimate = 3,4-dihydroxybenzoate + H2O [RHEA:24848]
